tRNA modification in Cysteiniphilum QT6929

Genome GCF_030035755.1 (Gammaproteobacteria); 41 of 67 orthologous groups present.

- DusA, tRNA-dihydrouridine synthase (COG0042; EC 1.3.1.91): NYP54_RS07920 (WP_283156058.1, 319 aa), NYP54_RS10630 (WP_283156480.1, 325 aa)
- MiaA, tRNA A37 N6-isopentenylltransferase MiaA (COG0324; EC 2.5.1.75): NYP54_RS10115 (WP_283156399.1, 309 aa)
- MiaB, tRNA A37 methylthiotransferase MiaB (COG0621; EC 2.8.4.3): NYP54_RS06305 (WP_283155792.1, 447 aa), NYP54_RS10505 (WP_283156461.1, 451 aa)
- MiaE, tRNA isopentenyl-2-thiomethyl-A37 hydroxylase MiaE (COG4445): NYP54_RS10795 (WP_283156507.1, 201 aa)
- TsaB, tRNA A37 threonylcarbamoyladenosine modification protein TsaB (COG1214): NYP54_RS00480 (WP_283156686.1, 221 aa)
- TsaC, tRNA A37 threonylcarbamoyladenosine synthetase subunit TsaC/SUA5/YrdC (COG0009; EC 2.7.7.87): NYP54_RS00550 (WP_151193745.1, 207 aa), NYP54_RS06845 (WP_283155884.1, 184 aa)
- TsaD, tRNA A37 threonylcarbamoyltransferase TsaD (COG0533; EC 2.3.1.234): NYP54_RS10000 (WP_283156381.1, 337 aa)
- TsaE, tRNA A37 threonylcarbamoyladenosine biosynthesis protein TsaE (COG0802): NYP54_RS10265 (WP_283156425.1, 144 aa)
- TcdA, tRNA A37 threonylcarbamoyladenosine dehydratase (COG1179): NYP54_RS04860 (WP_283157402.1, 247 aa)
- TrmB, tRNA G46 N7-methylase TrmB (COG0220; EC 2.1.1.33): NYP54_RS02600 (WP_283157044.1, 228 aa)
- TrmD, tRNA G37 N-methylase TrmD (COG0336; EC 2.1.1.228): NYP54_RS01715 (WP_283156888.1, 248 aa)
- MnmA, tRNA U34 2-thiouridine synthase MnmA/TrmU, contains the PP-loop ATPase domain (COG0482; EC 2.8.1.13): NYP54_RS04680 (WP_283157372.1, 357 aa), NYP54_RS06570 (WP_283155839.1, 358 aa)
- MnmC, tRNA U34 5-methylaminomethyl-2-thiouridine-forming methyltransferase MnmC (COG4121; EC 2.1.1.61): NYP54_RS00095 (WP_283156621.1, 654 aa)
- MnmE, tRNA U34 5-carboxymethylaminomethyl modifying GTPase MnmE/TrmE (COG0486): NYP54_RS07915 (WP_283156057.1, 449 aa)
- MnmG, tRNA U34 5-carboxymethylaminomethyl modifying enzyme MnmG/GidA (COG0445): NYP54_RS11000 (WP_283157537.1, 634 aa)
- PcnB, tRNA nucleotidyltransferase/poly(A) polymerase (COG0617; EC 2.7.7.72): NYP54_RS04380 (WP_283157324.1, 374 aa)
- QueA, S-adenosylmethionine:tRNA-ribosyltransferase-isomerase (queuine synthetase) (COG0809; EC 2.4.99.17): NYP54_RS10430 (WP_283156449.1, 339 aa)
- QueC, 7-cyano-7-deazaguanine synthase (queuosine biosynthesis) (COG0603; EC 6.3.4.20): NYP54_RS00635 (WP_283156709.1, 285 aa)
- QueD, 6-pyruvoyl-tetrahydropterin synthase (COG0720; EC 4.1.2.50): NYP54_RS00630 (WP_151193982.1, 158 aa)
- QueE, 7-carboxy-7-deazaguanine synthase NrdG/QueE (COG0602; EC:4.3.99.3): NYP54_RS00625 (WP_283156708.1, 271 aa)
- QueFC, NADPH-dependent 7-cyano-7-deazaguanine reductase QueF, C-terminal domain (COG0780; EC 1.7.1.13): NYP54_RS02720 (WP_283157061.1, 277 aa)
- QueG, Epoxyqueuosine reductase QueG (queuosine biosynthesis) (COG1600; EC 1.17.99.6): NYP54_RS07610 (WP_283156007.1, 362 aa)
- SpoU, tRNA G18 (ribose-2'-O)-methylase SpoU (COG0566; EC 2.1.1.34): NYP54_RS01380 (WP_283156836.1, 259 aa)
- TadA, tRNA(Arg) A34 adenosine deaminase TadA (COG0590; EC 3.5.4.33): NYP54_RS08380 (WP_283156125.1, 158 aa)
- RluF, tRNA(Tyr)-35 pseudouridylate synthase RluF (COG1187): NYP54_RS03700 (WP_283157214.1, 284 aa)
- Tgt, Queuine/archaeosine tRNA-ribosyltransferase (COG0343; EC 2.4.2.29): NYP54_RS07850 (WP_283156044.1, 372 aa)
- TilS, tRNA(Ile)-lysidine synthase TilS/MesJ or tRNA-C32 2-thiocytidine synthase TtcA (COG0037; EC 6.3.4.19;EC 2.8.1.-): NYP54_RS00060 (WP_283156616.1, 273 aa), NYP54_RS09180 (WP_283156252.1, 403 aa), NYP54_RS09395 (WP_283156285.1, 268 aa)
- Trm4, tRNA-C34 or C48 C5-methylase Trm4/Trm9 (COG0144; EC:2.1.1.229;EC 2.1.1.-): NYP54_RS11385 (WP_283156593.1, 428 aa)
- Trm7, tRNA-C32/G34 (ribose-2'-O)-methylase Trm7 (COG0293; EC 2.1.1.205): NYP54_RS01560 (WP_283156868.1, 208 aa)
- TrmA, tRNA/tmRNA/rRNA uracil-C5-methylase, TrmA/RlmC/RlmD family (COG2265; EC 2.1.1.35;EC 2.1.1.189;EC 2.1.1.190): NYP54_RS10520 (WP_283156464.1, 448 aa)
- TrmJ, tRNA-C32,U32 (ribose-2'-O)-methylase TrmJ or a related methyltransferase (COG0565; EC 2.1.1.200): NYP54_RS11395 (WP_283157538.1, 254 aa)
- Dcm, tRNA-C38 C5-methylase DNMT2/TRDMT1 (COG0270; EC 2.1.1.204): NYP54_RS05485 (WP_283155689.1, 401 aa)
- CmoM, tRNA-U34 5-carboxymethoxyuridine methylase CmoM (COG2227; EC:2.1.1.-): NYP54_RS06345 (WP_283155799.1, 232 aa), NYP54_RS07080 (WP_283155917.1, 251 aa)
- TapT, tRNA-U47 aminocarboxypropyltransferase TapT (COG1187; EC:2.5.1.25): NYP54_RS03700 (WP_283157214.1, 284 aa)
- TrmL, tRNA(Leu) C34 or U34 (ribose-2'-O)-methylase TrmL, contains SPOUT domain (COG0219; EC 2.1.1.207): NYP54_RS10765 (WP_283156501.1, 153 aa)
- TrmN6, tRNA1(Val) A37 N6-methylase TrmN6 (COG4123; EC 2.1.1.223): NYP54_RS00790 (WP_283156738.1, 269 aa)
- TrmR, tRNA 5-hydroxyU34 O-methylase TrmR/YrrM (COG4122; EC 2.1.1.-): NYP54_RS01130 (WP_117001383.1, 214 aa)
- Trm14, tRNA-G6 N2-methylase Trm14 (COG0116; EC 2.1.1.256): NYP54_RS08125 (WP_283156085.1, 738 aa)
- TruA, tRNA-U38,U39,U40 pseudouridine synthase TruA (COG0101; EC 5.4.99.12): NYP54_RS01610 (WP_283156877.1, 265 aa)
- TruB, tRNA-U55 pseudouridine synthase TruB (COG0130; EC 5.4.99.25): NYP54_RS05170 (WP_283157447.1, 305 aa)
- TruD, tRNA(Glu) U13 pseudouridine synthase TruD (COG0585; EC 5.4.99.27): NYP54_RS06685 (WP_283155856.1, 326 aa)
Not found in this genome: Bud32 (COG3642), Pcc1 (COG2892), Trm11 (COG1041), CCA1 (COG1746), Cgi121 (COG1617), Gcd14 (COG2519), Pus10 (COG1258), SEN2 (COG1676), SelU (COG2603), Tan1 (COG1818), Thg1 (COG4021), TiaS (COG1571), TmcA (COG1444), TmcAL (COG1323), Trl1 (COG5324), Trm5 (COG2520), TrmFO (COG1206), CmoB (COG0500), TrmK (COG2384), TrmO (COG1720), TrmY (COG1901), Trm1 (COG1867), Trm10 (COG2419), Tyw1 (COG0731), Tyw3 (COG1590),  (COG2117)
